One subsystem of KBase model GCF_000262715.1, a genome-scale metabolic model of Blattabacterium sp. (Blaberus giganteus): 14 reactions and 7 genes.
The model file names no subsystems; reactions are grouped by the subsystem or pathway that their identifiers have in BiGG, VMH, KEGG or MetaCyc, so a group may be only a fragment of its pathway.

1. chorismate:L-glutamine aminotransferase, EC 2.6.1.85
   L-Glutamine + Chorismate ⇌ L-Glutamate + ADC  (cytosol)
   Genes: BGIGA_RS01075 or BGIGA_RS01075

2. 7,8-dihydropteroate:L-glutamate ligase (ADP-forming), EC 6.3.2.12, 6.3.2.17
   ATP + L-Glutamate + Dihydropteroate → ADP + Phosphate + H+ + Dihydrofolate  (cytosol)
   Genes: BGIGA_RS02215

3. Tetrahydrofolate:L-glutamate gamma-ligase (ADP-forming), EC 6.3.2.17
   ATP + L-Glutamate + Tetrahydrofolate → ADP + Phosphate + H+ + THF-L-glutamate  (cytosol)
   Genes: BGIGA_RS02215

4. 4-amino-4-deoxychorismate pyruvate-lyase, EC 4.1.3.38
   ADC → Pyruvate + H+ + ABEE  (cytosol)

5. 2-amino-4-hydroxy-6-hydroxymethyl-7,8-dihydropteridine-diphosphate:4-aminobenzoate 2-amino-4-hydroxydihydropteridine-6-methenyltransferase, EC 2.5.1.15
   ABEE + 2-Amino-4-hydroxy-6-hydroxymethyl-7-8-dihydropteridinediphosphate → PPi + H+ + Dihydropteroate  (cytosol)
   Genes: BGIGA_RS02615

6. 2-amino-4-hydroxy-6-hydroxymethyl-7,8-dihydropteridine:4-aminobenzoate 2-amino-4-hydroxydihydropteridine-6-methenyltransferase, EC 2.5.1.15
   ABEE + 6-hydroxymethyl dihydropterin ⇌ H2O + Dihydropteroate  (cytosol)
   Genes: BGIGA_RS02615

7. GTP 8,9-hydrolase, EC 3.5.4.16
   H2O + GTP → Formamidopyrimidine nucleoside triphosphate  (cytosol)
   Genes: BGIGA_RS00340

8. formamidopyrimidine nucleoside triphosphate amidohydrolase, EC 3.5.4.16
   H2O + Formamidopyrimidine nucleoside triphosphate ⇌ Formate + H+ + 2,5-Diaminopyrimidine nucleoside triphosphate  (cytosol)
   Genes: BGIGA_RS00340

9. 2,5-Diaminopyrimidine nucleoside triphosphate mutase, EC 3.5.4.16
   2,5-Diaminopyrimidine nucleoside triphosphate ⇌ 2,5-Diamino-6-(5'-triphosphoryl-3',4'-trihydroxy-2'-oxopentyl)- amino-4-oxopyrimidine  (cytosol)
   Genes: BGIGA_RS00340

10. 2-Amino-4-hydroxy-6-(erythro-1,2,3-trihydroxypropyl) dihydropteridine triphosphate hydrolase, EC 3.5.4.16
   2,5-Diamino-6-(5'-triphosphoryl-3',4'-trihydroxy-2'-oxopentyl)- amino-4-oxopyrimidine → H2O + 7,8-Dihydroneopterin 3'-triphosphate  (cytosol)
   Genes: BGIGA_RS00340

11. 2-amino-4-hydroxy-6-(erythro-1,2,3-trihydroxypropyl) dihydropteridine triphosphate lyase, EC 4.2.3.12
   7,8-Dihydroneopterin 3'-triphosphate ⇌ Triphosphate + 6-Pyruvoyltetrahydropterin  (cytosol)
   Genes: BGIGA_RS02185

12. 2-Amino-4-hydroxy-6-(erythro-1,2,3-trihydroxypropyl) dihydropteridine triphosphate phosphohydrolase (alkaline optimum), EC 3.1.3.1
   3 H2O + 7,8-Dihydroneopterin 3'-triphosphate → 3 Phosphate + 3 H+ + Dihydroneopterin  (cytosol)

13. 2-amino-4-hydroxy-6-(D-erythro-1,2,3-trihydroxypropyl)-7,8-dihydropteridine glycolaldehyde-lyase, EC 4.1.2.25
   Dihydroneopterin ⇌ Glycolaldehyde + 6-hydroxymethyl dihydropterin  (cytosol)
   Genes: BGIGA_RS01705

14. ATP:2-amino-4-hydroxy-6-hydroxymethyl-7,8-dihydropteridine 6'-pyrophosphotransferase, EC 2.7.6.3
   ATP + 6-hydroxymethyl dihydropterin ⇌ AMP + H+ + 2-Amino-4-hydroxy-6-hydroxymethyl-7-8-dihydropteridinediphosphate  (cytosol)
   Genes: BGIGA_RS00065

Genes: BGIGA_RS02615, BGIGA_RS01705, BGIGA_RS00340, BGIGA_RS00065, BGIGA_RS02185, BGIGA_RS01075, BGIGA_RS02215

Subsystem: Folate biosynthesis